# Oxidative phosphorylation - Cygnus atratus (black swan)
KEGG pathway cata00190
Organism: Cygnus atratus (black swan) (Eukaryotes > Animals > Birds > Anseriformes)
The steps and any description are KEGG's general ones. This genome's genes are matched to them by orthology.
Class: Metabolism > Energy metabolism

## Reactions
- Succinate + Quinone => Fumarate + Hydroquinone. Quinone + Succinate <=> Hydroquinone + Fumarate (R02164, EC 1.3.5.1). Catalysed by succinate dehydrogenase (ubiquinone) flavoprotein subunit: SDHA (118250046); succinate dehydrogenase (ubiquinone) iron-sulfur subunit: SDHB (118258813); succinate dehydrogenase (ubiquinone) cytochrome b560 subunit: SDHC (118261043).
- Ubiquinone + NADH + H+ => Ubiquinol + NAD+. Ubiquinone + NADH + H+ + 4 H+ <=> Ubiquinol + NAD+ + 4 H+ (R11945, EC 7.1.1.2). Catalysed by NADH-ubiquinone oxidoreductase chain 1: ND1 (7996697); NADH-ubiquinone oxidoreductase chain 2: ND2 (7996698); NADH-ubiquinone oxidoreductase chain 3: ND3 (7996704); NADH-ubiquinone oxidoreductase chain 4: ND4 (7996706); NADH-ubiquinone oxidoreductase chain 4L: ND4L (7996705); NADH-ubiquinone oxidoreductase chain 5: ND5 (7996707); NADH-ubiquinone oxidoreductase chain 6: ND6 (7996708); NADH dehydrogenase (ubiquinone) Fe-S protein 1: NDUFS1 (118243117); NADH dehydrogenase (ubiquinone) Fe-S protein 2: NDUFS2 (118260497); NADH dehydrogenase (ubiquinone) Fe-S protein 3: NDUFS3 (118249871); NADH dehydrogenase (ubiquinone) Fe-S protein 7: NDUFS7 (118260851); NADH dehydrogenase (ubiquinone) Fe-S protein 8: NDUFS8 (118244712); NADH dehydrogenase (ubiquinone) flavoprotein 1: NDUFV1 (118244694); NADH dehydrogenase (ubiquinone) flavoprotein 2: NDUFV2 (118256815).
- Ubiquinone + Succinate <=> Ubiquinol + Fumarate (R13223, EC 1.3.5.1). Catalysed by succinate dehydrogenase (ubiquinone) flavoprotein subunit: SDHA; succinate dehydrogenase (ubiquinone) iron-sulfur subunit: SDHB.

## Other genes on the map
- 118246536: cytochrome b-c1 complex subunit Rieske, mitochondrial [K00411; EC 7.1.1.8]
- CYTB (7996709): ubiquinol-cytochrome c reductase cytochrome b subunit [K00412]
- 118260130: ubiquinol-cytochrome c reductase cytochrome c1 subunit [K00413]
- 118248016: ubiquinol-cytochrome c reductase core subunit 1 [K00414]
- 118249052: ubiquinol-cytochrome c reductase core subunit 2 [K00415]
- 118243530: ubiquinol-cytochrome c reductase subunit 6 [K00416]
- 118247841: ubiquinol-cytochrome c reductase subunit 7 [K00417]
- 118254906: ubiquinol-cytochrome c reductase subunit 8 [K00418]
- 118260806: ubiquinol-cytochrome c reductase subunit 9 [K00419]
- 118259846: ubiquinol-cytochrome c reductase subunit 10 [K00420]
- PPA2 (118244859): inorganic pyrophosphatase 2, mitochondrial [K01507; EC 3.6.1.1]
- PPA1 (118245342): inorganic pyrophosphatase isoform X1 [K01507; EC 3.6.1.1]
- 118261601: potassium-transporting ATPase alpha chain 1-like [K01542; EC 7.2.2.19]
- ATP4A (118261629): potassium-transporting ATPase alpha chain 1 [K01542; EC 7.2.2.19]
- ATP4B (118257500): potassium-transporting ATPase subunit beta [K01543; EC 7.2.2.19]
- ATP12A (118252378): potassium-transporting ATPase alpha chain 2 [K01544; EC 7.2.2.19]
- ATP8 (7996701): F-type H+-transporting ATPase subunit 8 [K02125]
- ATP6 (7996702): F-type H+-transporting ATPase subunit a [K02126]
- ATP5PB (118255341): F-type H+-transporting ATPase subunit b [K02127]
- ATP5MC3 (118258689): F-type H+-transporting ATPase subunit c [K02128]
- ATP5MC1 (118260909): F-type H+-transporting ATPase subunit c [K02128]
- ATP5ME (118256893): F-type H+-transporting ATPase subunit e [K02129]
- ATP5MF (118256502): F-type H+-transporting ATPase subunit f [K02130]
- ATP5PF (118247567): F-type H+-transporting ATPase subunit 6 [K02131]
- ATP5F1A (118254587): F-type H+-transporting ATPase subunit alpha [K02132]
- ATP5F1B (118260154): ATP synthase subunit beta, mitochondrial [K02133; EC 7.1.2.2]
- ATP5F1D (118260031): F-type H+-transporting ATPase subunit delta [K02134]
- ATP5F1E (118248747): F-type H+-transporting ATPase subunit epsilon [K02135]
- ATP5F1C (118249426): F-type H+-transporting ATPase subunit gamma [K02136]
- ATP5PO (118247669): F-type H+-transporting ATPase subunit O [K02137]
- ATP5PD (118253849): F-type H+-transporting ATPase subunit d [K02138]
- ATP5MG (118252554): F-type H+-transporting ATPase subunit g [K02140]
- ATP6V1H (118251286): V-type H+-transporting ATPase subunit H [K02144]
- ATP6V1A (118244917): V-type proton ATPase catalytic subunit A [K02145; EC 7.1.2.2]
- 118260457: LOW QUALITY PROTEIN: V-type proton ATPase catalytic subunit A-like [K02145; EC 7.1.2.2]
- ATP6V0D1 (118246591): V-type H+-transporting ATPase subunit d [K02146]
- ATP6V0D2 (118247892): V-type H+-transporting ATPase subunit d [K02146]
- ATP6V1B2 (118256086): V-type proton ATPase subunit B, brain isoform [K02147]
- ATP6V1B1 (118261106): V-type proton ATPase subunit B, kidney isoform [K02147]
- ATP6V1C2 (118246231): V-type H+-transporting ATPase subunit C [K02148]
- ATP6V1C1 (118247862): V-type H+-transporting ATPase subunit C [K02148]
- ATP6V1D (118244800): V-type H+-transporting ATPase subunit D [K02149]
- ATP6V1E1 (118250124): V-type H+-transporting ATPase subunit E [K02150]
- ATP6V1G3 (118243498): V-type H+-transporting ATPase subunit G [K02152]
- ATP6V1G1 (118257114): V-type H+-transporting ATPase subunit G [K02152]
- 118247618: V-type H+-transporting ATPase subunit e [K02153]
- ATP6V0E1 (118254490): V-type H+-transporting ATPase subunit e [K02153]
- TCIRG1 (118244682): V-type proton ATPase 116 kDa subunit a 3 [K02154]
- ATP6V0A4 (118255435): V-type proton ATPase 116 kDa subunit a 4 [K02154]
- ATP6V0A2 (118257232): V-type proton ATPase 116 kDa subunit a 2 [K02154]
- ATP6V0A1 (118259133): LOW QUALITY PROTEIN: V-type proton ATPase 116 kDa subunit a 1 [K02154]
- ATP6V0C (118249073): V-type H+-transporting ATPase 16kDa proteolipid subunit [K02155]
- COX1 (7996699): cytochrome c oxidase subunit I [K02256; EC 7.1.1.9]
- 118255613: protoheme IX farnesyltransferase, mitochondrial [K02257; EC 2.5.1.141]
- 118253894: cytochrome c oxidase assembly protein subunit 11 [K02258]
- COX15 (118247190): cytochrome c oxidase assembly protein COX15 homolog [K02259; EC 1.17.99.9]
- 118245082: cytochrome c oxidase assembly protein subunit 17 [K02260]
- COX2 (7996700): cytochrome c oxidase subunit 2 [K02261]
- COX3 (7996703): cytochrome c oxidase subunit 3 [K02262]
- 118246532: cytochrome c oxidase subunit 4 [K02263]
- 118258127: cytochrome c oxidase subunit 5a [K02264]
- 118259369: cytochrome c oxidase subunit 5b [K02265]
- 118252894: cytochrome c oxidase subunit 6a [K02266]
- 118261410: cytochrome c oxidase subunit 6b [K02267]
- 118247935: cytochrome c oxidase subunit 6c [K02268]
- 118246251: cytochrome c oxidase subunit 7A2, mitochondrial [K02270]
- 118245534: cytochrome c oxidase subunit 7b [K02271]
- ATP6V0B (118243499): V-type H+-transporting ATPase 21kDa proteolipid subunit [K03661]
- ATP6AP1 (118254257): V-type H+-transporting ATPase S1 subunit [K03662]
- NDUFS4 (118251499): NADH dehydrogenase (ubiquinone) Fe-S protein 4 [K03937]
- NDUFS5 (118255748): NADH dehydrogenase (ubiquinone) Fe-S protein 5 [K03938]
- NDUFS6 (118250030): NADH dehydrogenase (ubiquinone) Fe-S protein 6 [K03939]
- NDUFA1 (118245276): NADH dehydrogenase (ubiquinone) 1 alpha subcomplex subunit 1 [K03945]
- NDUFA2 (118254547): NADH dehydrogenase (ubiquinone) 1 alpha subcomplex subunit 2 [K03946]
- COXFA4 (118247497): NADH dehydrogenase (ubiquinone) 1 alpha subcomplex subunit 4 [K03948]
- COXFA4L2 (118260168): NADH dehydrogenase (ubiquinone) 1 alpha subcomplex subunit 4 [K03948]
- NDUFA5 (118254286): NADH dehydrogenase (ubiquinone) 1 alpha subcomplex subunit 5 [K03949]
- NDUFA6 (118246818): NADH dehydrogenase (ubiquinone) 1 alpha subcomplex subunit 6 [K03950]
- NDUFA7 (118258975): NADH dehydrogenase (ubiquinone) 1 alpha subcomplex subunit 7 [K03951]
- NDUFA8 (118252320): NADH dehydrogenase (ubiquinone) 1 alpha subcomplex subunit 8 [K03952]
- NDUFA9 (118247688): NADH dehydrogenase (ubiquinone) 1 alpha subcomplex subunit 9 [K03953]
- NDUFA10 (118259954): NADH dehydrogenase (ubiquinone) 1 alpha subcomplex subunit 10 [K03954]
- NDUFAB1 (118256479): NADH dehydrogenase (ubiquinone) 1 alpha/beta subcomplex 1, acyl-carrier protein [K03955]
- NDUFA11 (118259020): NADH dehydrogenase (ubiquinone) 1 alpha subcomplex subunit 11 [K03956]
- NDUFB1 (118244458): NADH dehydrogenase (ubiquinone) 1 beta subcomplex subunit 1 [K03957]
- NDUFB2 (118259214): NADH dehydrogenase (ubiquinone) 1 beta subcomplex subunit 2 [K03958]
- NDUFB3 (118243194): NADH dehydrogenase (ubiquinone) 1 beta subcomplex subunit 3 [K03959]
- NDUFB4 (118244885): NADH dehydrogenase (ubiquinone) 1 beta subcomplex subunit 4 [K03960]
- NDUFB5 (118253153): NADH dehydrogenase (ubiquinone) 1 beta subcomplex subunit 5 [K03961]
- NDUFB6 (118249285): NADH dehydrogenase (ubiquinone) 1 beta subcomplex subunit 6 [K03962]
- NDUFB8 (118250449): NADH dehydrogenase (ubiquinone) 1 beta subcomplex subunit 8 [K03964]
- 126913126: NADH dehydrogenase (ubiquinone) 1 beta subcomplex subunit 8 [K03964]
- NDUFB9 (118252674): NADH dehydrogenase (ubiquinone) 1 beta subcomplex subunit 9 [K03965]
- NDUFB10 (118256428): NADH dehydrogenase (ubiquinone) 1 beta subcomplex subunit 10 [K03966]
- NDUFC1 (118249836): NADH dehydrogenase (ubiquinone) 1 subunit C1 [K03967]
- NDUFC2 (118254816): NADH dehydrogenase (ubiquinone) 1 subunit C2 [K03968]
- 118258303: cytochrome c, somatic-like [K08738]
- NDUFA12 (118250482): NADH dehydrogenase (ubiquinone) 1 alpha subcomplex subunit 12 [K11352]
- NDUFA13 (118259931): NADH dehydrogenase (ubiquinone) 1 alpha subcomplex subunit 13 [K11353]
- LHPP (118248599): phospholysine phosphohistidine inorganic pyrophosphate phosphatase isoform X1 [K11725; EC 3.6.1.1, 3.1.3.-]

## Modules complete in this genome
- NADH:ubiquinone oxidoreductase, mitochondria (M00142)
- NADH dehydrogenase (ubiquinone) Fe-S protein/flavoprotein complex, mitochondria (M00143)
- Cytochrome bc1 complex respiratory unit (M00151)
- Cytochrome bc1 complex (M00152)
- F-type ATPase, eukaryotes (M00158)
